Methionine Metabolism in Sediminibacillus albus CGMCC 1 6502
Subsystem of EMBL GEMs Sediminibacillus albus CGMCC 1 6502, a genome-scale metabolic model of Sediminibacillus albus CGMCC 1 6502. It holds 20 reactions and 10 genes.
The model file names no subsystems; reactions are grouped by the subsystem or pathway that their identifiers have in BiGG, VMH, KEGG or MetaCyc, so a group may be only a fragment of its pathway.

1. Homoserine O trans acetylase, EC 2.3.1.31
   Acetyl-CoA + L-Homoserine <=> CoA + O Acetyl L homoserine  (cytosol)
   Genes: WP_093213159.1 or WP_093213161.1

2. O acetylhomoserine  thiol  lyase, EC 2.5.1.49
   Hydrogen sulfide + O Acetyl L homoserine => Acetate + H+ + L-Homocysteine  (cytosol)
   Genes: WP_093211259.1 or WP_093213161.1

3. Metb1, EC 2.5.1.48
   L-Cysteine + O Acetyl L homoserine => Acetate + L-Cystathionine + H+  (cytosol)
   Genes: WP_093211259.1

4. Cystathionine g lyase, EC 4.4.1.1
   L-Cystathionine + H2O => 2-Oxobutanoate + L-Cysteine + Ammonium  (cytosol)
   Genes: WP_093212833.1 or WP_093214230.1

5. O-succinylhomoserine lyase (L-cysteine), EC 2.5.1.48
   L-Cysteine + O-Succinyl-L-homoserine => L-Cystathionine + H+ + Succinate  (cytosol)
   Genes: WP_093211259.1 or WP_093213161.1 or WP_093214230.1

6. Cystathionine b-lyase, EC 4.4.1.8
   L-Cystathionine + H2O => L-Homocysteine + Ammonium + Pyruvate  (cytosol)
   Genes: WP_093213394.1

7. Homoserine O-succinyltransferase, EC 2.3.1.46
   L-Homoserine + Succinyl-CoA => CoA + O-Succinyl-L-homoserine  (cytosol)

8. O succinylhomoserine lyase  H2S, EC 2.5.1.-, 2.5.1.48
   Hydrogen sulfide + O-Succinyl-L-homoserine => L-Homocysteine + Succinate  (cytosol)
   Genes: WP_093212833.1

9. O-succinylhomoserine lyase (H2S), EC 2.5.1.48
   Hydrogen sulfide + O-Succinyl-L-homoserine => H+ + L-Homocysteine + Succinate  (cytosol)
   Genes: WP_093211259.1 or WP_093213161.1 or WP_093214230.1

10. O succinylhomoserine lyase  elimination   reversible, EC 4.2.99.9
   H2O + O-Succinyl-L-homoserine => 2-Oxobutanoate + H+ + Ammonium + Succinate  (cytosol)
   Genes: WP_093211259.1 or WP_093212833.1 or WP_093214230.1

11. S-adenosylhomocysteine nucleosidase, EC 3.2.2.9
   S-Adenosyl-L-homocysteine + H2O => Adenine + S-Ribosyl-L-homocysteine  (cytosol)
   Genes: WP_093216819.1

12. S-ribosylhomocysteine cleavage enzyme, EC 4.4.1.21
   S-Ribosyl-L-homocysteine => 4,5-dihydroxy-2,3-pentanedione + L-Homocysteine  (cytosol)
   Genes: WP_093216644.1

13. 4,5-dihydroxy-2,3-pentanedione cyclization (spontaneous)
   4,5-dihydroxy-2,3-pentanedione => H2O + 4-hydroxy-5-methyl-3(2H)-furanone  (cytosol)
   Genes: none (spontaneous)

14. Cytosine 5 methyltransferase, EC 2.1.1.37
   S-Adenosyl-L-methionine + Cytosine <=> S-Adenosyl-L-homocysteine + H+ + 5-Methylcytosine  (cytosol)

15. Methionine adenosyltransferase, EC 2.5.1.6
   ATP + H2O + L-Methionine => S-Adenosyl-L-methionine + Phosphate + Diphosphate  (cytosol)
   Genes: WP_093213497.1

16. Methionine g lyase, EC 4.4.1.11
   H2O + L-Methionine => 2-Oxobutanoate + Ammonium + Methanethiol  (cytosol)
   Genes: WP_093211259.1 or WP_093212833.1

17. Methionine oxidation (spontaneous)
   Hydrogen peroxide + L-Methionine => H2O + L-Methionine Sulfoxide  (cytosol)
   Genes: none (spontaneous)

18. L-methionine-S-oxide reductase, EC 1.8.4.14
   L-Methionine Sulfoxide + Reduced thioredoxin => H2O + L-Methionine + Oxidized thioredoxin  (cytosol)
   Genes: WP_093212366.1

19. Methionine oxidation 2 (spontaneous)
   Hydrogen peroxide + L-Methionine => H2O + L-methionine-R-sulfoxide  (cytosol)
   Genes: none (spontaneous)

20. L-methionine-R-sulfoxide reductase, EC 1.8.4.14
   L-methionine-R-sulfoxide + Reduced thioredoxin => H2O + L-Methionine + Oxidized thioredoxin  (cytosol)
   Genes: WP_093212366.1

Genes: WP_093216819.1, WP_093211259.1, WP_093213161.1, WP_093212833.1, WP_093214230.1, WP_093213394.1, WP_093213159.1, WP_093213497.1, WP_093212366.1, WP_093216644.1